L-proline degradation into L-glutamate in Colletotrichum nymphaeae SA-01

Class: Amino-acid degradation. Proteins placed by automatic annotation (unreviewed entries).

Sub-pathway: L-glutamate from L-proline
Step 2 of 2: L-glutamate gamma-semialdehyde dehydrogenase (EC 1.2.1.88). Genes: CNYM01_03091 (A0A135T5F0), CNYM01_06574 (A0A135T788), CNYM01_07306 (A0A135T7X5)
  L-glutamate 5-semialdehyde + NAD(+) + H2O = L-glutamate + NADH + 2 H(+) [RHEA:30235]
